Organism: Streptomyces lincolnensis. Proteins placed by automatic annotation (unreviewed entries).

Other members. Genes: SLINC_7200 (A0A1B1MLI2)

Pathway: hopanoid biosynthesis (secondary metabolite biosynthesis) in Streptomyces lincolnensis.
